Organism: Camptotheca acuminata
Source: CacuminataCyc enzyme list, placed on PMN pathways by enzyme name (computationally predicted pathway/genome database)

Reaction steps:
1. L-glutamate + H+ => 4-aminobutanoate + CO2 (EC 4.1.1.15)
   enzyme: glutamate decarboxylase A, encoded by CACGENE18965, CACGENE18966, CACGENE02423, CACGENE23529, CACGENE04024
2. 4-aminobutanoate + 2-oxoglutarate => succinate semialdehyde + L-glutamate (EC 2.6.1.19)
   enzyme: 4-aminobutyrate aminotransferase, encoded by CACGENE16121, CACGENE05986
3. H+ + NADPH + succinate semialdehyde => NADP+ + 4-hydroxybutanoate (EC 1.1.1)
   enzyme: succinate semialdehyde reductase (NADPH), encoded by CACGENE19304
4. 4-aminobutanoate + pyruvate => succinate semialdehyde + L-alanine (EC 2.6.1.96)
   enzyme: gamma aminobutyrate transaminase, encoded by CACGENE16121, CACGENE05986
   follows step 1
5. succinate semialdehyde + H2O + NAD+ => succinate + NADH + 2 H+ (EC 1.2.1.24)
   enzyme: succinate semialdehyde dehydrogenase (NAD+), encoded by CACGENE07428, CACGENE09307, CACGENE15095
   follows step 2

Genes (11): CACGENE18965, CACGENE18966, CACGENE02423, CACGENE23529, CACGENE04024, CACGENE16121, CACGENE05986, CACGENE19304, CACGENE07428, CACGENE09307, CACGENE15095

Pathway name: L-glutamate degradation IV

Identifier: PWY-4321
Synonyms: GABA shunt; 4-aminobutyrate shunt; γ-aminobutyrate shunt
Pathway class: L-glutamate Degradation
Evidence in the reference record: computational

Summary (from the reference record of this pathway):
4-aminobutanoate (GABA) is the major inhibitory neurotransmitter in the mammalian brain. Recent findings suggest that GABA has a role as a signal molecule in plants as well [PMID 15003233]. In both animals and plants GABA is produced by the cytosolic enzyme glutamate decarboxylase. GABA is degraded to succinate by the enzymes γ-aminobutyrate transaminase and NAD-dependent succinate semialdehyde dehydrogenase. The transamination of (GABA) with 2-oxoglutarate to form succinate semialdehyde was first discovered in mammalian brain [PMID 13044808]. The action of these three enzymes combined defines a short pathway known as the GABA shunt, since it channels glutamate into the the TCA cycle I (prokaryotic) bypassing two steps of that cycle. This eukaryotic pathway starts at the cytosol, where GABA is formed from glutamate. GABA then enters the mytochondrion, where the other two enzymes operate [PMID 15003233]. An alternative route of converting succinic semialdehyde is via the cytosolic enzyme γ-hydroxybutyrate dehydrogenase. The role of the alternative product 4-hydroxybutyrate in plants is unclear. While mammals only have 2-oxoglutarate-dependent GABA-transaminase (see GABA shunt), both 2-oxoglutarate-dependent and pyruvate-dependent GABA-transaminase activities have been detected in crude plant extracts. The physiological roles and significance of this pathway include: 1) Assimilates carbons from glutamate to succinate which then enters the TCA cycle and thus functions as part of the mechanism plants use to maintain the carbon-nitrogen balance; 2) Protects plants from oxidative stress by providing the mitochondrial respiratory chain with NADH and succinate, generated in the succinic semialdehyde dehydrogenase reaction; 3) Glutamate decarboxylase (GAD) is activated by acidic pH, and that the reaction catalyzed by GAD removes protons suggesting the pathway may also regulate the cytosolic pH balance; 4) The intermediate metabolite γ-aminobutyrate (GABA) is speculated to function as a nitrogen storage form, a deterrent of plant pathogen, an osmo-regulator, and a plant signal molecule involved in pollen tube growth. For a comprehensive review see [PMID 15003233].
